Thyroid hormone biosynthesis in Pycnonotus jocosus

Class: Hormone biosynthesis. Proteins placed by automatic annotation (unreviewed entries).

Member: NAD(P)H oxidase (H2O2-forming) (EC 1.6.3.1). Genes: Duox2 (PYCJOC_R12093, A0A7L2P0U4)
  NADPH + O2 + H(+) = H2O2 + NADP(+) [RHEA:11260]
  NADH + O2 + H(+) = H2O2 + NAD(+) [RHEA:11264]
